Riboflavin biosynthesis in Penicillium italicum

Class: Cofactor biosynthesis. Proteins placed by automatic annotation (unreviewed entries).

Sub-pathway: 2-hydroxy-3-oxobutyl phosphate from D-ribulose 5-phosphate
Step 1 of 1: 3,4-dihydroxy-2-butanone-4-phosphate synthase (EC 4.1.99.12). Genes: PITC_086130 (A0A0A2L9N2)
  D-ribulose 5-phosphate = (2S)-2-hydroxy-3-oxobutyl phosphate + formate + H(+) [RHEA:18457]

Sub-pathway: riboflavin from 2-hydroxy-3-oxobutyl phosphate and 5-amino-6-(D-ribitylamino)uracil
Step 1 of 2: 6,7-dimethyl-8-ribityllumazine synthase (EC 2.5.1.78). Genes: PITC_090250 (A0A0A2LBY2)
  (2S)-2-hydroxy-3-oxobutyl phosphate + 5-amino-6-(D-ribitylamino)uracil = 6,7-dimethyl-8-(1-D-ribityl)lumazine + phosphate + 2 H2O + H(+) [RHEA:26152]
